Vitamins and Cofactor Biosynthesis in Serinicoccus marinus DSM 15273
Subsystem of EMBL GEMs Serinicoccus marinus DSM 15273, a genome-scale metabolic model of Serinicoccus marinus DSM 15273. It holds 3 reactions and 3 genes.
The model file names no subsystems; reactions are grouped by the subsystem or pathway that their identifiers have in BiGG, VMH, KEGG or MetaCyc, so a group may be only a fragment of its pathway.

- Coenzyme A + H2O -> 2 H+ + Pantetheine 4'-phosphate + Adenosine 3',5'-bisphosphate in the cytosol. Acyl Carrier Protein Synthase (EC 3.6.1.-), encoded by WP_084485194.1.
- 2-C-methyl-D-erythritol 2,4-cyclodiphosphate + H+ + Ferredoxin (reduced form 4:2) -> 1-hydroxy-2-methyl-2-(E)-butenyl 4-diphosphate + H2O + Ferredoxin (oxidized form 4:2) in the cytosol. 2C-methyl-D-erythritol 2,4 cyclodiphosphate dehydratase, encoded by WP_022925696.1.
- D-4'-Phosphopantothenate + CTP + L-Cysteine -> N-((R)-4-Phosphopantothenoyl)-L-cysteine + CDP + H+ + Phosphate in the cytosol. Phosphopantothenate-cysteine ligase (EC 6.3.2.5), encoded by WP_022924096.1.